Organism: Palleronia sediminis. Proteins placed by automatic annotation (unreviewed entries).

Sub-pathway: menaquinol from 1,4-dihydroxy-2-naphthoate
Step 2 of 2: demethylmenaquinone methyltransferase (EC 2.1.1.163); 2-methoxy-6-polyprenyl-1,4-benzoquinol methylase (EC 2.1.1.201). Genes: ubiE (E2L08_05295, A0A4R6AEH3)
  a 2-demethylmenaquinol + S-adenosyl-L-methionine = a menaquinol + S-adenosyl-L-homocysteine + H(+) [RHEA:42640]
  a 2-methoxy-6-(all-trans-polyprenyl)benzene-1,4-diol + S-adenosyl-L-methionine = a 5-methoxy-2-methyl-3-(all-trans-polyprenyl)benzene-1,4-diol + S-adenosyl-L-homocysteine + H(+) [RHEA:28286]

Pathway: menaquinone biosynthesis (quinol/quinone metabolism) in Palleronia sediminis.
